Organism: Velocimicrobium porci. Proteins placed by automatic annotation (unreviewed entries).

Member: phosphopentomutase (EC 5.4.2.7). Genes: deoB (FYJ58_02170, A0A6L5XVR9)
  alpha-D-ribose 1-phosphate = D-ribose 5-phosphate [RHEA:18793]
  2-deoxy-alpha-D-ribose 1-phosphate = 2-deoxy-D-ribose 5-phosphate [RHEA:27658]

Pathway: 5-phospho-alpha-D-ribose 1-diphosphate biosynthesis (metabolic intermediate biosynthesis) in Velocimicrobium porci.
